MapMan bin: Carbohydrate metabolism > sucrose metabolism > degradation > fructose kinase
Species: Helianthus annuus
Database: MapMan bin assignment (PLAZA 5.0)
Identifier: 3.1.4.4
Parent bin: Carbohydrate metabolism > sucrose metabolism > degradation

Genes assigned to this bin (6):
- HanXRQChr07g0206731
- HanXRQChr04g0105761
- HanXRQChr14g0440331
- HanXRQChr01g0023821
- HanXRQChr09g0266931
- HanXRQChr11g0343711
